Organism: Dictyostelium discoideum

Inferred computationally, by protein orthology, from the curated human pathway; names of forms and residue numbers follow that pathway's proteins.

Steps in order:

Reaction 1: Orc1 is phosphorylated by cyclin A/CDK2
pre-replicative complex + ATP → ADP + p-S,T-ORC1 (orcA) + pre-replicative complex (Orc1-minus)
Compartment: nucleoplasm
Catalyst: CCNA:p-T160-CDK2, cyclin-dependent protein serine/threonine kinase activity (EC 2.7.11.22)
Where:
  pre-replicative complex = complex of CDT1:CDC6:ORC:origin complex, MCM2-7
  CDT1:CDC6:ORC:origin complex = complex of Ghost homologue of CDT1, CDC6:ORC:origin complex
  CDC6:ORC:origin complex = complex of ORC:origin of replication, CDC6 (DDB_G0275983)
  ORC:origin of replication = complex of orcE, Orc2 associated with MCM8, orcC, ORC1 (orcA), ORC4 (orcD), phospho-orcF, Ghost homologue of origin of replication
  Orc2 associated with MCM8 = complex of orcB, MCM8
  phospho-orcF: with O-phospho-L-threonine at 195
  MCM2-7 = complex of MCM2:MCM4:MCM6:MCM7, MCM3:MCM5
  MCM2:MCM4:MCM6:MCM7 = complex of MCM2, MCM4:MCM6:MCM7
  MCM4:MCM6:MCM7 = complex of MCM4, MCM6, MCM7
  MCM3:MCM5 = complex of MCM3, MCM5
  p-S,T-ORC1 (orcA): with O-phospho-L-serine, O-phospho-L-threonine
  pre-replicative complex (Orc1-minus) = complex of orcE, Orc2 associated with MCM8, orcC, ARS, Ghost homologue of CDT1, MCM2-7, ORC4 (orcD), orcF, CDC6 (DDB_G0275983)
  CCNA:p-T160-CDK2 = complex of CCNA, p-T160-CDK2 (cdk1)
  CCNA = any of Homologues of CCNA1, cycA(1-432)
  Homologues of CCNA1 = any of cycA(1-465), cycD(1-465)
  p-T160-CDK2 (cdk1): with O-phospho-L-threonine at 160
References, PMID: 11931757
Followed by: step 2

Reaction 2: Phosphorylated Orc1 is ubiquitinated while still associated with chromatin
p-S,T-ORC1 (orcA) + 3 Ubiquitin → phospho-PolyUb,p-S,T-ORC1 (orcA)
Compartment: nucleoplasm
Catalyst: SCF (SKP2) complex, ubiquitin protein ligase activity (EC 2.3.2.-)
Where:
  Ubiquitin = any of Homologues of RPS27A(1-76), Homologues of UBB(77-152), Homologues of UBB(153-228), ubqO(1-76)
  Homologues of RPS27A(1-76) = any of ubqD(1-76), ubqF(1-76), ubqG(1-76), ubqI(1-76), ubqH(1-76), ubqJ(1-76), ubqB(1-76)
  Homologues of UBB(77-152) = any of ubqD(77-152), ubqF(77-152), ubqG(77-152), ubqI(77-152), ubqH(77-152), ubqJ(77-152), ubqB(77-152)
  Homologues of UBB(153-228) = any of ubqD(153-228), ubqF(153-228), ubqG(153-228), ubqI(153-228), ubqH(153-228), ubqJ(153-228), ubqB(153-228)
  phospho-PolyUb,p-S,T-ORC1 (orcA): with O-phospho-L-serine, O-phospho-L-threonine, ubiquitinylated lysine
  SCF (SKP2) complex = complex of Homologues of SKP1, Homologues of CUL1, Ghost homologue of SKP2, RBX1
  Homologues of SKP1 = any of fpaA, fpaB-1
  Homologues of CUL1 = any of culA(1-776), culE(1-776), culB(1-776)
References, PMID: 11931757
Followed by: step 3

Reaction 3: Ubiquitinated Orc1 enters the cytosol
phospho-PolyUb,p-S,T-ORC1 (orcA) [nucleoplasm] → phospho-PolyUb,p-S,T-ORC1 (orcA) [cytosol]
References, PMID: 11739726
Followed by: step 4

Reaction 4: Ubiquitinated Orc1 is degraded by the proteasome
phospho-PolyUb,p-S,T-ORC1 (orcA) → 3 ubiquitin
Compartment: cytosol
Catalyst: 26S proteasome, endopeptidase activity
Where:
  ubiquitin = any of Homologues of RPS27A(1-76), Homologues of UBB(77-152), Homologues of UBB(153-228), ubqO(1-76)
  26S proteasome = complex of 19S regulatory particle, 20S core particle
  19S regulatory particle = complex of 19S RP base, 19S RP lid
  19S RP base = complex of PSMC3:PSMC6, adrm1-2 (adrm1-1), PSMC2:PSMC1:PSMD2, PSMD1, PSMC4:PSMC5
  PSMC3:PSMC6 = complex of PSMC3, PSMC6
  PSMC2:PSMC1:PSMD2 = complex of PSMC2:PSMC1, PSMD2
  PSMC2:PSMC1 = complex of PSMC2, PSMC1
  PSMC4:PSMC5 = complex of PSMC4, PSMC5
  19S RP lid = complex of psmD8-2 (psmD8-1), 19S RP lid particle 2
  19S RP lid particle 2 = complex of 19S RP lid particle 3, 19S RP Lid Module 1
  19S RP lid particle 3 = complex of Ghost homologue of SEM1, PSMD3, PSMD6
  19S RP Lid Module 1 = complex of PSMD7:PSMD12:PSMD13:PSMD14, PSMD11
  PSMD7:PSMD12:PSMD13:PSMD14 = complex of PSMD7, PSMD12, PSMD14, PSMD13
  20S core particle = complex of 2 20S CP outer ring, 2 20S CP inner ring
  20S CP outer ring = complex of PSMA7, PSMA3, PSMA5, PSMA6, PSMA4, PSMA1, PSMA2
  20S CP inner ring = complex of Ghost homologue of PSMB1, PSMB2, PSMB5, PSMB3, psmB4-1, PSMB6, PSMB7
References, PMID: 11931757, 11739726

Genes (61): DDB_G0275983, MCM7, adrm1-1, cdk1, culA, culB, culE, cycA, cycD, fpaA, fpaB-1, mcm2, mcm3, mcm4, mcm5, mcm6, mcm8, orcA, orcB, orcC, orcD, orcE, orcF, psmA1, psmA2, psmA3, psmA4, psmA5, psmA6, psmA7, psmB2, psmB3, psmB4-1, psmB5, psmB6, psmB7, psmC1, psmC2, psmC3, psmC4, psmC5, psmC6, psmD1, psmD11, psmD12, psmD13, psmD14, psmD2, psmD3, psmD6, psmD7, psmD8-1, rbx1, ubqB, ubqD, ubqF, ubqG, ubqH, ubqI, ubqJ, ubqO

Pathway: Orc1 removal from chromatin
Reactome R-DDI-68949

Parent pathway: Switching of origins to a post-replicative state

References, PMID: 11931757, 11739726, 1110244, 11809796